EMBL GEMs Thermoanaerobacter italicus Ab9: Energy Metabolism
Organism: Thermoanaerobacter italicus Ab9
4 reactions and 3 genes.
The model file names no subsystems; reactions are grouped by the subsystem or pathway that their identifiers have in BiGG, VMH, KEGG or MetaCyc, so a group may be only a fragment of its pathway.

reaction | equation | compartment | EC | gene rule | PMID
Quinon:iron(III) oxidoreductase | 2 Fe3+ [extracellular space] + Ubiquinol [cytosol] -> 2 Fe2+ [extracellular space] + 2 H+ [extracellular space] + Ubiquinone [cytosol] | several | - | - | -
NADH dehydrogenase | 3 H+ [cytosol] + NADH [cytosol] + Ubiquinone [cytosol] -> NAD+ [cytosol] + 2 H+ [extracellular space] + Ubiquinol [cytosol] | several | - | WP_012994909.1 or WP_012994912.1 or WP_012994913.1 | -
Ferredoxin NADH linked hydrogenase | 3 H+ + NADH + Ferredoxin (reduced form 4:2) -> 2 H2 + NAD+ + Ferredoxin (oxidized form 4:2) | cytosol | - | WP_012994909.1 and WP_012994912.1 and WP_012994913.1 | -
Ferredoxin NADPH linked hydrogenase | 2 H2 + NADP+ + Ferredoxin (oxidized form 4:2) <-> 3 H+ + NADPH + Ferredoxin (reduced form 4:2) | cytosol | - | WP_012994909.1 and WP_012994912.1 and WP_012994913.1 | -